One subsystem of EMBL GEMs Geobacter uraniireducens Rf4, a genome-scale metabolic model of Geobacter uraniireducens Rf4: 8 reactions and 8 genes.
The model file names no subsystems; reactions are grouped by the subsystem or pathway that their identifiers have in BiGG, VMH, KEGG or MetaCyc, so a group may be only a fragment of its pathway.

- NADP+ + D-Serine <=> 2-Aminomalonate semialdehyde + H+ + NADPH in the cytosol. D-serine dehydrogenase, encoded by WP_011938447.1.
- NADP+ + L-Serine <=> 2-Aminomalonate semialdehyde + H+ + NADPH in the cytosol. L-serine dehydrogenase (EC 1.1.1.276), encoded by WP_011938447.1.
- 3-Phospho-D-glycerate + NAD+ => 3-Phosphohydroxypyruvate + H+ + NADH in the cytosol. Phosphoglycerate dehydrogenase (EC 1.1.1.95), encoded by WP_011938637.1.
- 3-Phosphohydroxypyruvate + L-Glutamate => 2-Oxoglutarate + O-Phospho-L-serine in the cytosol. Phosphoserine transaminase (EC 2.6.1.52), encoded by WP_011937796.1.
- H2O + O-Phospho-L-serine => Phosphate + L-Serine in the cytosol. Phosphoserine phosphatase (L-serine) (EC 3.1.3.3), encoded by WP_011938784.1 or WP_011941155.1.
- L-Serine + 5,6,7,8-Tetrahydrofolate <=> Glycine + H2O + 5,10-Methylenetetrahydrofolate in the cytosol. Glycine hydroxymethyltransferase, reversible (EC 2.1.2.1), encoded by WP_011938774.1.
- L-Serine => Ammonium + Pyruvate in the cytosol. L-serine deaminase (EC 4.3.1.19), encoded by WP_011940816.1.
- NAD+ + L-Threonine => L-2-Amino-3-oxobutanoate + H+ + NADH in the cytosol. L-threonine dehydrogenase (EC 1.1.1.103), encoded by WP_011939395.1.

Subsystem: Glycine and Serine Metabolism